# Solute transport > carrier-mediated transport > MFS superfamily > SP family > monosaccharide transporter (STP)

Organism: Amborella trichopoda
Source: MapMan bin assignment (PLAZA 5.0)

Genes assigned to this bin (12):
ATR0782G175, ATR0177G025, ATR0705G023, ATR0459G001, ATR0057G122, ATR0332G054, ATR0693G198, ATR0057G067, ATR0782G025, ATR0693G014, ATR0618G121, ATR0629G011

Identifier: 24.2.2.1.6
Parent bin: Solute transport > carrier-mediated transport > MFS superfamily > SP family
